Clusters of the STRING functional association network
Organism: Ixodes scapularis

Wnt signaling pathway, and Frizzled/Smoothened, transmembrane domain: B7P2S7_IXOSC, B7P9G6_IXOSC, B7PAJ1_IXOSC, B7PFJ8_IXOSC, B7PFK7_IXOSC, B7PG71_IXOSC, B7PH10_IXOSC, B7PQK1_IXOSC, B7PYK7_IXOSC, B7PZU9_IXOSC, B7Q0S4_IXOSC, B7QN42_IXOSC
Frizzled, and Kringle: B7PAJ1_IXOSC, B7PFJ8_IXOSC, B7PFK7_IXOSC, B7PG71_IXOSC, B7PQK1_IXOSC, B7Q0S4_IXOSC
Wnt, C-terminal domain, and Lipoprotein catabolic process: B7P8N6_IXOSC, B7PV27_IXOSC, B7PVQ5_IXOSC, B7QFX1_IXOSC, B7QGH6_IXOSC
Beta-catenin phosphorylation cascade, and DEP domain: B7P142_IXOSC, B7PB12_IXOSC, B7PHU6_IXOSC, B7PJ49_IXOSC, B7PRM1_IXOSC, B7PYK6_IXOSC, B7PZ64_IXOSC, B7Q2U9_IXOSC, B7QC38_IXOSC, B7QGD4_IXOSC, B7QH25_IXOSC, B7QKE3_IXOSC
Beta-catenin phosphorylation cascade: B7P142_IXOSC, B7PHU6_IXOSC, B7PRM1_IXOSC, B7PZ64_IXOSC, B7QC38_IXOSC, B7QH25_IXOSC
Low-density lipoprotein (LDL) receptor class A, conserved site: B7PDK0_IXOSC, B7PP29_IXOSC, B7PY42_IXOSC, B7Q612_IXOSC, B7Q812_IXOSC, B7QDC4_IXOSC
Ligand-receptor interactions, and Smoothened signaling pathway: B7P0T8_IXOSC, B7P4P1_IXOSC, B7PPQ1_IXOSC, B7PWA7_IXOSC, B7PWA8_IXOSC, B7Q174_IXOSC, B7Q469_IXOSC, B7Q4R2_IXOSC, B7Q883_IXOSC, B7QDE9_IXOSC
Smoothened signaling pathway, and C2H2-type zinc-finger protein GLI-like: B7P4P1_IXOSC, B7PPQ1_IXOSC, B7Q4R2_IXOSC, B7Q883_IXOSC, B7QDE9_IXOSC
tRNA 5-leader removal, and tRNA-intron endonuclease activity: B7P443_IXOSC, B7PLA7_IXOSC, B7PM44_IXOSC, B7Q0J1_IXOSC, B7Q0J2_IXOSC, B7Q5Z4_IXOSC, B7Q6C9_IXOSC, B7QA69_IXOSC, B7QFF6_IXOSC, B7QIR2_IXOSC, B7QL54_IXOSC
Plasma lipoprotein assembly, and Transport of RCbl within the body: B7P637_IXOSC, B7P648_IXOSC, B7P9A7_IXOSC, B7PDP4_IXOSC, B7PGN7_IXOSC, B7PH02_IXOSC, B7PH05_IXOSC, B7PQ44_IXOSC, B7PUU1_IXOSC, B7Q381_IXOSC, B7Q402_IXOSC, B7Q458_IXOSC, B7Q461_IXOSC, B7Q7E5_IXOSC, B7QBX8_IXOSC, B7QDC5_IXOSC, B7QDC7_IXOSC, B7QDS2_IXOSC, B7QGE2_IXOSC, B7QI66_IXOSC, B7QIL0_IXOSC, B7QMS0_IXOSC, B7QNN3_IXOSC
Mixed, incl. Transport of RCbl within the body, and LDL remodeling: B7P637_IXOSC, B7PH02_IXOSC, B7PH05_IXOSC, B7PQ44_IXOSC, B7PUU1_IXOSC, B7Q381_IXOSC, B7Q458_IXOSC, B7Q7E5_IXOSC, B7QBX8_IXOSC, B7QDC5_IXOSC, B7QDC7_IXOSC, B7QDS2_IXOSC, B7QGE2_IXOSC, B7QI66_IXOSC, B7QIL0_IXOSC, B7QMS0_IXOSC, B7QNN3_IXOSC
LDL remodeling, and Transport of RCbl within the body: B7P637_IXOSC, B7PH02_IXOSC, B7PH05_IXOSC, B7Q381_IXOSC, B7Q458_IXOSC, B7QBX8_IXOSC, B7QDC5_IXOSC, B7QDC7_IXOSC, B7QDS2_IXOSC, B7QI66_IXOSC, B7QNN3_IXOSC
LDL remodeling: B7P637_IXOSC, B7PH02_IXOSC, B7PH05_IXOSC, B7Q381_IXOSC, B7QDS2_IXOSC
Ribonuclease MRP complex: B7P443_IXOSC, B7PLA7_IXOSC, B7PM44_IXOSC, B7Q0J1_IXOSC, B7Q5Z4_IXOSC
Mixed, incl. T-box superfamily, and Innervation: B7P8Q4_IXOSC, B7P9Y0_IXOSC, B7PPZ2_IXOSC, B7PT59_IXOSC, B7PT60_IXOSC, B7PT62_IXOSC, B7PT63_IXOSC, B7PVP5_IXOSC, B7Q1X0_IXOSC, B7Q295_IXOSC, B7Q7N8_IXOSC, B7QAI2_IXOSC, B7QEG4_IXOSC, B7QIT3_IXOSC
Mixed, incl. T-box transcription factor, and T-box: B7P8Q4_IXOSC, B7P9Y0_IXOSC, B7PPZ2_IXOSC, B7PT60_IXOSC, B7PT62_IXOSC, B7Q295_IXOSC
Transmembrane receptor protein serine/threonine kinase signaling pathway, and BMP binding: B7P4B4_IXOSC, B7P4F7_IXOSC, B7P4U0_IXOSC, B7P4V3_IXOSC, B7P561_IXOSC, B7P8M3_IXOSC, B7PCF7_IXOSC, B7PCF8_IXOSC, B7PCF9_IXOSC, B7PHF1_IXOSC, B7PHR4_IXOSC, B7PK58_IXOSC, B7PL24_IXOSC, B7PME4_IXOSC, B7PME5_IXOSC, B7PNB5_IXOSC, B7PPM5_IXOSC, B7PSK2_IXOSC, B7PSK3_IXOSC, B7PSK4_IXOSC, B7PSZ6_IXOSC, B7PV35_IXOSC, B7PV78_IXOSC, B7PWC9_IXOSC, B7PWH7_IXOSC, B7Q0S9_IXOSC, B7Q502_IXOSC, B7Q593_IXOSC, B7Q6G3_IXOSC, B7Q8J0_IXOSC, B7Q8N1_IXOSC, B7Q8Q0_IXOSC, B7QAV0_IXOSC, B7QAY9_IXOSC, B7QAZ7_IXOSC, B7QAZ9_IXOSC, B7QCR2_IXOSC, B7QHX4_IXOSC, B7QLH0_IXOSC
Transmembrane receptor protein serine/threonine kinase signaling pathway, and Signaling by BMP: B7P4B4_IXOSC, B7P4F7_IXOSC, B7P4U0_IXOSC, B7P4V3_IXOSC, B7P561_IXOSC, B7P8M3_IXOSC, B7PHF1_IXOSC, B7PL24_IXOSC, B7PME4_IXOSC, B7PME5_IXOSC, B7PNB5_IXOSC, B7PPM5_IXOSC, B7PSK2_IXOSC, B7PSK3_IXOSC, B7PSK4_IXOSC, B7PSZ6_IXOSC, B7PV35_IXOSC, B7PWH7_IXOSC, B7Q0S9_IXOSC, B7Q502_IXOSC, B7Q593_IXOSC, B7Q8J0_IXOSC, B7Q8N1_IXOSC, B7Q8Q0_IXOSC, B7QAV0_IXOSC, B7QAY9_IXOSC, B7QAZ7_IXOSC, B7QAZ9_IXOSC, B7QCR2_IXOSC
Transmembrane receptor protein serine/threonine kinase signaling pathway, and Sodium channel inhibitor activity: B7P4B4_IXOSC, B7P4F7_IXOSC, B7P4U0_IXOSC, B7P4V3_IXOSC, B7P561_IXOSC, B7P8M3_IXOSC, B7PHF1_IXOSC, B7PL24_IXOSC, B7PME4_IXOSC, B7PME5_IXOSC, B7PNB5_IXOSC, B7PPM5_IXOSC, B7PSZ6_IXOSC, B7PV35_IXOSC, B7PWH7_IXOSC, B7Q502_IXOSC, B7Q593_IXOSC, B7Q8J0_IXOSC, B7Q8N1_IXOSC, B7Q8Q0_IXOSC, B7QAV0_IXOSC, B7QAZ7_IXOSC, B7QCR2_IXOSC
Transmembrane receptor protein serine/threonine kinase signaling pathway, and Sodium channel inhibitor activity: B7P4B4_IXOSC, B7P4F7_IXOSC, B7P4U0_IXOSC, B7P561_IXOSC, B7P8M3_IXOSC, B7PL24_IXOSC, B7PPM5_IXOSC, B7PSZ6_IXOSC, B7PV35_IXOSC, B7PWH7_IXOSC, B7Q502_IXOSC, B7Q593_IXOSC, B7Q8J0_IXOSC, B7Q8N1_IXOSC, B7Q8Q0_IXOSC, B7QAV0_IXOSC, B7QAZ7_IXOSC, B7QCR2_IXOSC
Dwarfin, and E3 ubiquitin-protein ligase, SMURF1 type: B7P4F7_IXOSC, B7P8M3_IXOSC, B7PL24_IXOSC, B7PPM5_IXOSC, B7PSZ6_IXOSC, B7PV35_IXOSC, B7PWH7_IXOSC, B7Q502_IXOSC, B7Q593_IXOSC, B7Q8J0_IXOSC, B7Q8Q0_IXOSC, B7QAV0_IXOSC, B7QAZ7_IXOSC
Domain B in dwarfin family proteins, and Ser/Thr protein kinase, TGFB receptor: B7PL24_IXOSC, B7PV35_IXOSC, B7PWH7_IXOSC, B7Q502_IXOSC, B7Q593_IXOSC, B7Q8J0_IXOSC, B7QAV0_IXOSC
Ser/Thr protein kinase, TGFB receptor, and Coreceptor activity: B7P4B4_IXOSC, B7P4U0_IXOSC, B7P561_IXOSC, B7Q8N1_IXOSC, B7QCR2_IXOSC
BMP binding, and TGF-beta, propeptide: B7PCF7_IXOSC, B7PCF8_IXOSC, B7PCF9_IXOSC, B7PHR4_IXOSC, B7PK58_IXOSC, B7PV78_IXOSC, B7PWC9_IXOSC, B7Q6G3_IXOSC, B7QHX4_IXOSC, B7QLH0_IXOSC
Extracellular regulation of signal transduction, and TGF-beta, propeptide: B7PCF7_IXOSC, B7PHR4_IXOSC, B7PV78_IXOSC, B7Q6G3_IXOSC, B7QHX4_IXOSC
Mixed, incl. Hippo signaling, and The NLRP3 inflammasome: B7P5U6_IXOSC, B7P6P7_IXOSC, B7P6V8_IXOSC, B7P6V9_IXOSC, B7PDT5_IXOSC, B7PGD4_IXOSC, B7PJK5_IXOSC, B7PPD3_IXOSC, B7PRF1_IXOSC, B7PVH2_IXOSC, B7PZE5_IXOSC, B7Q4N8_IXOSC, B7Q690_IXOSC, B7Q998_IXOSC, B7QDT6_IXOSC, B7QEG3_IXOSC, B7QEV9_IXOSC, B7QF32_IXOSC, B7QIS2_IXOSC, B7QKH1_IXOSC, B7QLH1_IXOSC, B7QNE4_IXOSC
Mixed, incl. Hippo signaling, and Ras association domain-containing protein 1-6: B7P6P7_IXOSC, B7P6V9_IXOSC, B7PRF1_IXOSC, B7PZE5_IXOSC, B7Q690_IXOSC, B7Q998_IXOSC, B7QDT6_IXOSC, B7QEV9_IXOSC, B7QF32_IXOSC, B7QKH1_IXOSC, B7QLH1_IXOSC
SARAH domain, and Mob1/phocein family: B7Q690_IXOSC, B7QDT6_IXOSC, B7QEV9_IXOSC, B7QF32_IXOSC, B7QKH1_IXOSC
Protein kinase CK2 complex, and Protein K11-linked deubiquitination: B7PDT5_IXOSC, B7PJK5_IXOSC, B7PPD3_IXOSC, B7PVH2_IXOSC, B7QIS2_IXOSC
tRNA modification, and EKC/KEOPS complex: B7P2L1_IXOSC, B7P388_IXOSC, B7P4A6_IXOSC, B7P6B3_IXOSC, B7P6C1_IXOSC, B7P9Z4_IXOSC, B7PD41_IXOSC, B7PEI9_IXOSC, B7PGQ7_IXOSC, B7PHY6_IXOSC, B7PKD2_IXOSC, B7PKG0_IXOSC, B7PKV7_IXOSC, B7PMC6_IXOSC, B7PPL2_IXOSC, B7PRK9_IXOSC, B7PT12_IXOSC, B7PUI2_IXOSC, B7PUU2_IXOSC, B7PXP5_IXOSC, B7PYG2_IXOSC, B7PYG3_IXOSC, B7Q1P3_IXOSC, B7Q2R4_IXOSC, ISCW021855, B7Q752_IXOSC, B7Q7U7_IXOSC, B7QAR8_IXOSC, B7QGB3_IXOSC, B7QI83_IXOSC, B7QIF1_IXOSC, B7QJD9_IXOSC, B7QN38_IXOSC
Mixed, incl. Homeobox-containing protein 1, and CUT domain: B7P3B8_IXOSC, B7P4F3_IXOSC, B7P4F4_IXOSC, B7PGL8_IXOSC, B7PRM6_IXOSC, B7PX94_IXOSC
tRNA modification: B7P2L1_IXOSC, B7P388_IXOSC, B7P6B3_IXOSC, B7P6C1_IXOSC, B7PD41_IXOSC, B7PEI9_IXOSC, B7PGQ7_IXOSC, B7PHY6_IXOSC, B7PKD2_IXOSC, B7PKG0_IXOSC, B7PPL2_IXOSC, B7PT12_IXOSC, B7PUI2_IXOSC, B7PUU2_IXOSC, B7PYG2_IXOSC, B7PYG3_IXOSC, B7Q1P3_IXOSC, ISCW021855, B7Q752_IXOSC, B7Q7U7_IXOSC, B7QGB3_IXOSC, B7QI83_IXOSC, B7QN38_IXOSC
Mixed, incl. Wybutosine metabolic process, and tRNA pseudouridine synthesis: B7P2L1_IXOSC, B7PD41_IXOSC, B7PEI9_IXOSC, B7PGQ7_IXOSC, B7PHY6_IXOSC, B7PKD2_IXOSC, B7PPL2_IXOSC, B7PUI2_IXOSC, B7PUU2_IXOSC, B7PYG2_IXOSC, B7PYG3_IXOSC, B7Q1P3_IXOSC, B7Q752_IXOSC, B7Q7U7_IXOSC, B7QN38_IXOSC
Mixed, incl. Ectoderm development, and Protein depalmitoylation: B7P655_IXOSC, B7PFA1_IXOSC, B7PZD0_IXOSC, B7Q311_IXOSC, B7Q414_IXOSC, B7QGU1_IXOSC
YqaJ viral recombinase, and CG-1 DNA-binding domain: B7P1Y3_IXOSC, B7P3I2_IXOSC, B7P883_IXOSC, B7PAL7_IXOSC, B7PDZ3_IXOSC, B7PIM3_IXOSC, B7PLX7_IXOSC, B7PLX8_IXOSC, B7PUG6_IXOSC, B7PVL2_IXOSC, B7PXZ5_IXOSC, B7PYL5_IXOSC, B7Q227_IXOSC, B7Q3N0_IXOSC, B7QBT2_IXOSC, B7QDB8_IXOSC, B7QJ71_IXOSC, B7QND6_IXOSC, B7QNY2_IXOSC
YqaJ viral recombinase: B7P883_IXOSC, B7PDZ3_IXOSC, B7PIM3_IXOSC, B7PUG6_IXOSC, B7PVL2_IXOSC, B7PXZ5_IXOSC, B7Q227_IXOSC, B7Q3N0_IXOSC, B7QBT2_IXOSC, B7QDB8_IXOSC, B7QJ71_IXOSC, B7QND6_IXOSC
YqaJ viral recombinase: B7PDZ3_IXOSC, B7PIM3_IXOSC, B7PUG6_IXOSC, B7PXZ5_IXOSC, B7QBT2_IXOSC, B7QDB8_IXOSC, B7QND6_IXOSC
Wybutosine metabolic process, and SAM-dependent methyltransferase TRM5/TYW2-type: B7PEI9_IXOSC, B7PHY6_IXOSC, B7PPL2_IXOSC, B7PUI2_IXOSC, B7Q7U7_IXOSC, B7QN38_IXOSC
YqaJ viral recombinase: B7P883_IXOSC, B7PVL2_IXOSC, B7Q227_IXOSC, B7Q3N0_IXOSC, B7QJ71_IXOSC
FAM192A/Fyv6, N-terminal, and CG-1 DNA-binding domain: B7P1Y3_IXOSC, B7PAL7_IXOSC, B7PLX8_IXOSC, B7PYL5_IXOSC, B7QNY2_IXOSC
